Starch and sucrose metabolism - Pantoea jilinensis
KEGG pathway pji00500
Organism: Pantoea jilinensis (Prokaryotes > Bacteria > Enterobacteria > Pantoea)
Projected from a reference pathway through KEGG orthologs, so not all of it need apply to this organism.
Only part of this genome's gene assignments is listed here.
Class: Metabolism > Carbohydrate metabolism

Trehalose biosynthesis, D-glucose-1P => trehalose (module M00565, complete in this genome):
Step 1: D-Glucose 1-phosphate => ADP-glucose. ATP + D-Glucose 1-phosphate <=> Diphosphate + ADP-glucose (R00948, EC 2.7.7.27). Catalysed by glucose-1-phosphate adenylyltransferase: glgC (KTJ90_01645).
Step 2: ADP-glucose => Amylose. ADP-glucose + Amylose <=> ADP + Amylose (R02421, EC 2.4.1.21). Catalysed by starch synthase: glgA (KTJ90_01650).
Step 3: Amylose <=> Starch (R02110, EC 2.4.1.18). Catalysed by 1,4-alpha-glucan branching enzyme: glgB (KTJ90_01635).
Step 4: Starch => Maltodextrin. Starch + n H2O <=> (n+1) Maltodextrin (R11261, EC 3.2.1.68). Catalysed by isoamylase: glgX (KTJ90_10470).
Step 5: Maltodextrin <=> 1-alpha-D-[(1->4)-alpha-D-Glucosyl](n-1)-alpha-D-glucopyranoside (R01824, EC 5.4.99.15). Catalysed by (1->4)-alpha-D-glucan 1-alpha-D-glucosylmutase: treY (KTJ90_10465).
Step 6: 1-alpha-D-[(1->4)-alpha-D-Glucosyl](n-1)-alpha-D-glucopyranoside => alpha,alpha-Trehalose. 1-alpha-D-[(1->4)-alpha-D-Glucosyl](n-1)-alpha-D-glucopyranoside + H2O <=> alpha,alpha-Trehalose + Maltodextrin (R11256, EC 3.2.1.141). Catalysed by maltooligosyltrehalose trehalohydrolase: treZ (KTJ90_10460).

Glycogen degradation, glycogen => glucose-6P (module M00855, complete in this genome):
Step 1: Starch => D-Glucose 1-phosphate. Starch + Orthophosphate <=> Amylose + D-Glucose 1-phosphate (R02111, EC 2.4.1.1). Catalysed by glycogen phosphorylase: glgP (KTJ90_01655), malP (KTJ90_01725), malP (KTJ90_20740); 4-alpha-glucanotransferase: malQ (KTJ90_01730), malQ (KTJ90_20745); glycogen debranching enzyme: glgX (KTJ90_01640).
Step 2: D-Glucose 1-phosphate <=> D-Glucose 6-phosphate (R08639, EC 5.4.2.2). Catalysed by phosphoglucomutase: pgm (KTJ90_13760).

Further reactions:
- D-Glucose 1-phosphate => UDP-glucose. UTP + D-Glucose 1-phosphate <=> Diphosphate + UDP-glucose (R00289, EC 2.7.7.9). Catalysed by UTP--glucose-1-phosphate uridylyltransferase: galF (KTJ90_06590), galU (KTJ90_08835).
- D-Glucose => D-Glucose 6-phosphate. ATP + D-Glucose <=> ADP + D-Glucose 6-phosphate (R00299, EC 2.7.1.2). Catalysed by glucokinase: glk (KTJ90_05530).
- alpha,alpha-Trehalose => D-Glucose. alpha,alpha-Trehalose + H2O <=> 2 D-Glucose (R00010, EC 3.2.1.28). Catalysed by alpha,alpha-trehalase: treF (KTJ90_03430), treA (KTJ90_11685).
- D-Glucose 6-phosphate <=> D-Fructose 6-phosphate (R00771, EC 5.3.1.9). Catalysed by glucose-6-phosphate isomerase: pgi (KTJ90_17815).
- alpha,alpha'-Trehalose 6-phosphate => alpha,alpha-Trehalose. alpha,alpha'-Trehalose 6-phosphate + H2O <=> alpha,alpha-Trehalose + Orthophosphate (R02778, EC 3.1.3.12). Catalysed by trehalose 6-phosphate phosphatase: otsB (KTJ90_07780).
- alpha,alpha-Trehalose => alpha,alpha'-Trehalose 6-phosphate. alpha,alpha-Trehalose + Protein N(pi)-phospho-L-histidine <=> alpha,alpha'-Trehalose 6-phosphate + Protein histidine (R02780, EC 2.7.1.201). Catalysed by sugar PTS system EIIA component: crr (KTJ90_05400).
- Cellobiose => D-Glucose. Cellobiose + H2O <=> 2 D-Glucose (R00306, EC 3.2.1.21). Catalysed by beta-glucosidase: bglX (KTJ90_13300).
- Cellobiose => 6-Phospho-beta-D-glucosyl-(1,4)-D-glucose. Protein N(pi)-phospho-L-histidine + Cellobiose <=> Protein histidine + 6-Phospho-beta-D-glucosyl-(1,4)-D-glucose (R11172, EC 2.7.1.205). Catalysed by cellobiose PTS system EIIA component: KTJ90_03840; cellobiose PTS system EIIB component: KTJ90_03855; cellobiose PTS system EIIC component: KTJ90_03845.
- Cellodextrin => Cellobiose + D-Glucose. Cellodextrin + (n-2) H2O <=> (n-2) D-Glucose + Cellobiose (R02887, EC 3.2.1.21). Catalysed by beta-glucosidase: bglX.
- Starch <=> Dextrin + Maltose (R02112, EC 3.2.1.1). Catalysed by alpha-amylase: amyA (KTJ90_07630).
- Maltose => D-Glucose. Maltose + H2O <=> 2 D-Glucose (R00028, EC 3.2.1.20). Catalysed by alpha-glucosidase: KTJ90_03290.
- Maltose => Maltose 6'-phosphate. Protein N(pi)-phospho-L-histidine + Maltose <=> Protein histidine + Maltose 6'-phosphate (R04111, EC 2.7.1.208). Catalysed by sugar PTS system EIIA component: crr; maltose/glucose PTS system EIICB component: KTJ90_09135, malX (KTJ90_10160).
- Maltose => D-Glucose + Amylose. Amylose + n D-Glucose <=> n Maltose (R05196, EC 2.4.1.25). Catalysed by 4-alpha-glucanotransferase: malQ.
- Maltodextrin => Maltose. Maltodextrin + H2O <=> Maltose (R11262, EC 3.2.1.1). Catalysed by alpha-amylase: amyA.
- Sucrose => D-Glucose + D-Fructose. Sucrose + H2O <=> D-Fructose + D-Glucose (R00801, EC 3.2.1.20, 3.2.1.26). Catalysed by alpha-glucosidase: KTJ90_03290; beta-fructofuranosidase: KTJ90_19270.
- D-Fructose => D-Fructose 6-phosphate. ATP + D-Fructose <=> ADP + D-Fructose 6-phosphate (R00760, EC 2.7.1.4). Catalysed by fructokinase: mak (KTJ90_14825), KTJ90_19285.
- Sucrose => Sucrose 6-phosphate. Sucrose + Protein N(pi)-phospho-L-histidine <=> Sucrose 6-phosphate + Protein histidine (R00811, EC 2.7.1.211). Catalysed by sucrose PTS system EIIBCA or EIIBC component: KTJ90_19275.
- Sucrose 6-phosphate => D-Fructose + D-Glucose 6-phosphate. Sucrose 6-phosphate + H2O <=> D-Fructose + D-Glucose 6-phosphate (R03921, EC 3.2.1.26). Catalysed by beta-fructofuranosidase: KTJ90_19270.
- UDP-glucose => Cellulose. UDP-glucose + Cellulose <=> UDP + Cellulose (R02889, EC 2.4.1.12). Catalysed by cellulose synthase (UDP-forming): bcsA (KTJ90_18460), bcsA (KTJ90_18510).
- beta-D-Glucoside => D-Glucose. beta-D-Glucoside + H2O <=> D-Glucose + ROH (R03527, EC 3.2.1.21). Catalysed by beta-glucosidase: bglX.

Modules complete in this genome:
- Trehalose biosynthesis, D-glucose-1P => trehalose (M00565)
- Glycogen degradation, glycogen => glucose-6P (M00855)
- Glycogen biosynthesis, glucose-1P => glycogen/starch (M00854)
